Organism: Candidatus Rhodobacter oscarellae. Proteins placed by automatic annotation (unreviewed entries).

Sub-pathway: L-leucine from 3-methyl-2-oxobutanoate
Step 1 of 4: 2-isopropylmalate synthase (EC 2.3.3.13). Genes: leuA (AIOL_000515, A0A0J9EC65)
  3-methyl-2-oxobutanoate + acetyl-CoA + H2O = (2S)-2-isopropylmalate + CoA + H(+) [RHEA:21524]
Step 2 of 4: 3-isopropylmalate dehydratase (EC 4.2.1.33). Genes: leuC (AIOL_000295, A0A0J9EBL4), leuD (AIOL_000292, A0A0J9EEM1)
  (2R,3S)-3-isopropylmalate = (2S)-2-isopropylmalate [RHEA:32287]
Step 3 of 4: 3-isopropylmalate dehydrogenase (EC 1.1.1.85). Genes: leuB (AIOL_000288, A0A0J9EBJ3)
  (2R,3S)-3-isopropylmalate + NAD(+) = 4-methyl-2-oxopentanoate + CO2 + NADH [RHEA:32271]
Step 4 of 4: branched-chain-amino-acid transaminase (EC 2.6.1.42). Genes: ilvE (AIOL_004692, A0A0J9EDA7)
  L-isoleucine + 2-oxoglutarate = (S)-3-methyl-2-oxopentanoate + L-glutamate [RHEA:24801]
  L-valine + 2-oxoglutarate = 3-methyl-2-oxobutanoate + L-glutamate [RHEA:24813]
  L-leucine + 2-oxoglutarate = 4-methyl-2-oxopentanoate + L-glutamate [RHEA:18321]

Pathway: L-leucine biosynthesis (amino-acid biosynthesis) in Candidatus Rhodobacter oscarellae.
